Glycolysis in Paenibacillus baekrokdamisoli

Class: Carbohydrate degradation. Proteins placed by automatic annotation (unreviewed entries).

Sub-pathway: D-glyceraldehyde 3-phosphate and glycerone phosphate from D-glucose
Step 2 of 4: glucose-6-phosphate isomerase (EC 5.3.1.9). Genes: pgi (Back11_61310, A0A3G9J1Z9)
  alpha-D-glucose 6-phosphate = beta-D-fructose 6-phosphate [RHEA:11816]
Step 3 of 4: 6-phosphofructokinase (EC 2.7.1.11). Genes: pfkA (Back11_27910, A0A3G9ISU3)
  beta-D-fructose 6-phosphate + ATP = beta-D-fructose 1,6-bisphosphate + ADP + H(+) [RHEA:16109]
Step 4 of 4: fructose-bisphosphate aldolase (EC 4.1.2.13). Genes: fda (Back11_02590, A0A3G9J6C1)
  beta-D-fructose 1,6-bisphosphate = D-glyceraldehyde 3-phosphate + dihydroxyacetone phosphate [RHEA:14729]

Sub-pathway: D-glyceraldehyde 3-phosphate from glycerone phosphate
Step 1 of 1: triose-phosphate isomerase (EC 5.3.1.1). Genes: tpi (Back11_44690, A0A3G9JJG8)
  D-glyceraldehyde 3-phosphate = dihydroxyacetone phosphate [RHEA:18585]

Sub-pathway: pyruvate from D-glyceraldehyde 3-phosphate
Step 2 of 5: phosphoglycerate kinase (EC 2.7.2.3). Genes: pgk (Back11_44700, A0A3G9J450)
  (2R)-3-phosphoglycerate + ATP = (2R)-3-phospho-glyceroyl phosphate + ADP [RHEA:14801]
Step 3 of 5: phosphoglycerate mutase (2,3-diphosphoglycerate-dependent) (EC 5.4.2.11); phosphoglycerate mutase (2,3-diphosphoglycerate-independent) (EC 5.4.2.12). Genes: gpmA (Back11_13420, A0A3G9IM20), gpmI (Back11_44680, A0A3G9JDS0)
  (2R)-2-phosphoglycerate = (2R)-3-phosphoglycerate [RHEA:15901]
Step 4 of 5: phosphopyruvate hydratase (EC 4.2.1.11). Genes: eno (Back11_44670, A0A3G9IXR0)
  (2R)-2-phosphoglycerate = phosphoenolpyruvate + H2O [RHEA:10164]
Step 5 of 5: pyruvate kinase (EC 2.7.1.40). Genes: Back11_28270 (A0A3G9IT99), Back11_40620 (A0A3G9IV66)
  pyruvate + ATP = phosphoenolpyruvate + ADP + H(+) [RHEA:18157]
